Pathway: Phenylalanine metabolism - Pseudoalteromonas distincta
KEGG pathway pdv00360
Organism: Pseudoalteromonas distincta (Prokaryotes > Bacteria > other Gammaproteobacteria > Pseudoalteromonas)
The steps and any description are KEGG's general ones. This genome's genes are matched to them by orthology.
Class: Metabolism > Amino acid metabolism

Reactions:
- Phenylpyruvate <=> L-Phenylalanine. L-Phenylalanine + 2-Oxoglutarate <=> Phenylpyruvate + L-Glutamate (R00694, EC 2.6.1.1, 2.6.1.9). Catalysed by aspartate aminotransferase: FFU37_10455; histidinol-phosphate aminotransferase: hisC (FFU37_16990).
- Phenylpyruvate => 2-Hydroxyphenylacetate. Phenylpyruvate + Oxygen <=> 2-Hydroxyphenylacetate + CO2 (R01372, EC 1.13.11.27). Catalysed by 4-hydroxyphenylpyruvate dioxygenase: hppD (FFU37_10750).
- 2-Phenylacetamide => Phenylacetic acid. 2-Phenylacetamide + H2O <=> Phenylacetic acid + Ammonia (R02540, EC 3.5.1.4). Catalysed by amidase: FFU37_18830, FFU37_20025.
- L-Phenylalanine => 2-Phenylacetamide. L-Phenylalanine + Oxygen <=> 2-Phenylacetamide + CO2 (R00698, EC 1.11.1.21). Catalysed by catalase-peroxidase: katG (FFU37_17780).
- L-Phenylalanine => L-Tyrosine. Tetrahydrobiopterin + L-Phenylalanine + Oxygen <=> Dihydrobiopterin + L-Tyrosine + H2O (R01795, EC 1.14.16.1). Catalysed by phenylalanine-4-hydroxylase: FFU37_03845.
